Organism: Mus musculus (translated from human by orthology)
Evidence: text mining, prediction, high-throughput screens or automatic expansion of pathway diagrams; not curated as such by hand

Text-mined or predicted regulation:
Transcription factors without a cited paper, each regulates transcription of [this gene product]: Cebpa, Ctcf, E2f4, Ets1, Foxa1, Gata2, Hnf4a, Runx1, Stat1, Tal1, Tfap2c, Znf263 [PAZAR, DoRothEA confidence D]

Target: Tas2r109
Identifier: Q7M707
Protein name: Taste receptor type 2 member 109